Ribosome 50S subunit in Coxiella-like endosymbiont of Amblyomma americanum

Genome GCF_002850495.1 (Gammaproteobacteria); 32 of 33 orthologous groups present.

- RplA, Ribosomal protein L1 (COG0081): B1F76_RS01560 (WP_084588729.1, 234 aa)
- RplB, Ribosomal protein L2 (COG0090): B1F76_RS01625 (WP_039669949.1, 275 aa)
- RplC, Ribosomal protein L3 (COG0087): B1F76_RS01610 (WP_039669946.1, 217 aa)
- RplD, Ribosomal protein L4 (COG0088): B1F76_RS01615 (WP_039669947.1, 209 aa)
- RplE, Ribosomal protein L5 (COG0094): B1F76_RS01670 (WP_039669958.1, 183 aa)
- RplF, Ribosomal protein L6P/L9E (COG0097): B1F76_RS01685 (WP_039669961.1, 185 aa)
- RplI, Ribosomal protein L9 (COG0359): B1F76_RS02350 (WP_039670058.1, 151 aa)
- RplJ, Ribosomal protein L10 (COG0244): B1F76_RS01565 (WP_039669939.1, 183 aa)
- RplK, Ribosomal protein L11 (COG0080): B1F76_RS01555 (WP_039669937.1, 146 aa)
- RplL, Ribosomal protein L7/L12 (COG0222): B1F76_RS01570 (WP_039669940.1, 127 aa)
- RplM, Ribosomal protein L13 (COG0102): B1F76_RS00310 (WP_039669773.1, 140 aa)
- RplN, Ribosomal protein L14 (COG0093): B1F76_RS01660 (WP_039669956.1, 122 aa)
- RplO, Ribosomal protein L15 (COG0200): B1F76_RS01705 (WP_039669965.1, 147 aa)
- RplP, Ribosomal protein L16/L10AE (COG0197): B1F76_RS01645 (WP_039669953.1, 137 aa)
- RplQ, Ribosomal protein L17 (COG0203): B1F76_RS01740 (WP_039669970.1, 128 aa)
- RplR, Ribosomal protein L18 (COG0256): B1F76_RS01690 (WP_039669962.1, 115 aa)
- RplS, Ribosomal protein L19 (COG0335): B1F76_RS01985 (WP_039670005.1, 115 aa)
- RplT, Ribosomal protein L20 (COG0292): B1F76_RS01100 (WP_039670202.1, 122 aa)
- RplU, Ribosomal protein L21 (COG0261): B1F76_RS01915 (WP_039669995.1, 122 aa)
- RplV, Ribosomal protein L22 (COG0091): B1F76_RS01635 (WP_039669951.1, 122 aa)
- RplW, Ribosomal protein L23 (COG0089): B1F76_RS01620 (WP_039669948.1, 99 aa)
- RplX, Ribosomal protein L24 (COG0198): B1F76_RS01665 (WP_148115121.1, 107 aa)
- RplY, Ribosomal protein L25 (general stress protein Ctc) (COG1825): B1F76_RS00290 (WP_039669770.1, 225 aa)
- RpmA, Ribosomal protein L27 (COG0211): B1F76_RS01920 (WP_039669996.1, 89 aa)
- RpmB, Ribosomal protein L28 (COG0227): B1F76_RS01790 (WP_039669976.1, 73 aa)
- RpmC, Ribosomal protein L29 (COG0255): B1F76_RS01650 (WP_039669954.1, 68 aa)
- RpmD, Ribosomal protein L30/L7E (COG1841): B1F76_RS01700 (WP_230206125.1, 61 aa)
- RpmE, Ribosomal protein L31 (COG0254): B1F76_RS02410 (WP_039670257.1, 70 aa)
- RpmF, Ribosomal protein L32 (COG0333): B1F76_RS02915 (WP_039670134.1, 64 aa)
- RpmH, Ribosomal protein L34 (COG0230): B1F76_RS00040 (WP_084588717.1, 45 aa)
- RpmI, Ribosomal protein L35 (COG0291): B1F76_RS01105 (WP_039669884.1, 64 aa)
- RpmJ, Ribosomal protein L36 (COG0257): B1F76_RS01715 (WP_084588730.1, 39 aa)
Not found in this genome: RpmG (COG0267)
